# Carbon fixation in photosynthetic organisms - Thiothrix subterranea
KEGG pathway tsb00710
Organism: Thiothrix subterranea (Prokaryotes > Bacteria > other Gammaproteobacteria > Thiothrix)
The steps and any description are KEGG's general ones. This genome's genes are matched to them by orthology.
Class: Metabolism > Energy metabolism

## Reductive pentose phosphate cycle (Calvin cycle) (module M00165, complete in this genome)
(1) CO2 + D-Ribulose 1,5-bisphosphate => 3-Phospho-D-glycerate. D-Ribulose 1,5-bisphosphate + CO2 + H2O <=> 2 3-Phospho-D-glycerate (R00024, EC 4.1.1.39). Catalysed by ribulose-bisphosphate carboxylase large chain: HMY34_12640, HMY34_16465, HMY34_00040; ribulose-bisphosphate carboxylase small chain: HMY34_12635, HMY34_16460.
(2) 3-Phospho-D-glycerate => 3-Phospho-D-glyceroyl phosphate. ATP + 3-Phospho-D-glycerate <=> ADP + 3-Phospho-D-glyceroyl phosphate (R01512, EC 2.7.2.3). Catalysed by phosphoglycerate kinase: HMY34_11325.
(3) 3-Phospho-D-glyceroyl phosphate => D-Glyceraldehyde 3-phosphate. D-Glyceraldehyde 3-phosphate + Orthophosphate + NAD+ <=> 3-Phospho-D-glyceroyl phosphate + NADH + H+ (R01061, EC 1.2.1.12). Catalysed by glyceraldehyde 3-phosphate dehydrogenase (phosphorylating): gap (HMY34_11320).
(4) D-Glyceraldehyde 3-phosphate <=> Glycerone phosphate (R01015, EC 5.3.1.1). Catalysed by triosephosphate isomerase (TIM): HMY34_03615.
(5) D-Glyceraldehyde 3-phosphate + Glycerone phosphate => D-Fructose 1,6-bisphosphate. D-Fructose 1,6-bisphosphate <=> Glycerone phosphate + D-Glyceraldehyde 3-phosphate (R01068, EC 4.1.2.13). Catalysed by fructose-bisphosphate aldolase, class II: HMY34_11335.
(6) D-Fructose 1,6-bisphosphate => D-Fructose 6-phosphate. D-Fructose 1,6-bisphosphate + H2O <=> D-Fructose 6-phosphate + Orthophosphate (R00762, EC 3.1.3.11). Catalysed by fructose-1,6-bisphosphatase I: HMY34_09065.
(7) D-Fructose 6-phosphate + D-Glyceraldehyde 3-phosphate <=> D-Erythrose 4-phosphate + D-Xylulose 5-phosphate (R01067, EC 2.2.1.1). Catalysed by transketolase: tkt (HMY34_11315).
(8) D-Erythrose 4-phosphate + Glycerone phosphate => Sedoheptulose 1,7-bisphosphate. Sedoheptulose 1,7-bisphosphate <=> Glycerone phosphate + D-Erythrose 4-phosphate (R01829, EC 4.1.2.13). Catalysed by fructose-bisphosphate aldolase, class II: HMY34_11335.
(9) From the product of step 7: D-Erythrose 4-phosphate + D-Fructose 6-phosphate => Sedoheptulose 7-phosphate + D-Glyceraldehyde 3-phosphate. Sedoheptulose 7-phosphate + D-Glyceraldehyde 3-phosphate <=> D-Erythrose 4-phosphate + D-Fructose 6-phosphate (R08575, EC 2.2.1.2). Catalysed by transaldolase: tal (HMY34_00345).
(10) From the product of step 8: Sedoheptulose 1,7-bisphosphate => Sedoheptulose 7-phosphate. Reaction R01845. No gene is listed for this step.
(11) Sedoheptulose 7-phosphate + D-Glyceraldehyde 3-phosphate <=> D-Ribose 5-phosphate + D-Xylulose 5-phosphate (R01641, EC 2.2.1.1). Catalysed by transketolase: tkt.
(12) D-Ribose 5-phosphate <=> D-Ribulose 5-phosphate (R01056, EC 5.3.1.6). Catalysed by ribose 5-phosphate isomerase A: rpiA (HMY34_06995).
(13) From the product of step 11: D-Xylulose 5-phosphate => D-Ribulose 5-phosphate. D-Ribulose 5-phosphate <=> D-Xylulose 5-phosphate (R01529, EC 5.1.3.1). Catalysed by ribulose-phosphate 3-epimerase: rpe (HMY34_17195).
(14) D-Ribulose 5-phosphate => D-Ribulose 1,5-bisphosphate. ATP + D-Ribulose 5-phosphate <=> ADP + D-Ribulose 1,5-bisphosphate (R01523, EC 2.7.1.19). Catalysed by phosphoribulokinase: HMY34_08040, HMY34_18565.

## C4-dicarboxylic acid cycle, phosphoenolpyruvate carboxykinase type (module M00170, partly present)
(1) Phosphoenolpyruvate => Oxaloacetate. Orthophosphate + Oxaloacetate <=> H2O + Phosphoenolpyruvate + CO2 (R00345, EC 4.1.1.31). Catalysed by phosphoenolpyruvate carboxylase: ppc (HMY34_06240).
(2) Oxaloacetate <=> L-Aspartate. Reaction R00355. No gene is listed for this step.
(3) L-Aspartate <=> Oxaloacetate. Reaction R00355. No gene is listed for this step.
(4) Oxaloacetate => Phosphoenolpyruvate. ATP + Oxaloacetate <=> ADP + Phosphoenolpyruvate + CO2 (R00341, EC 4.1.1.49). Catalysed by phosphoenolpyruvate carboxykinase (ATP): pckA (HMY34_02175).

## Further reactions
- (S)-Malate <=> Pyruvate + CO2. (S)-Malate + NADP+ <=> Pyruvate + CO2 + NADPH + H+ (R00216, EC 1.1.1.40). Catalysed by malate dehydrogenase (oxaloacetate-decarboxylating)(NADP+): HMY34_07715, HMY34_09140.

## Modules complete in this genome
- Reductive pentose phosphate cycle (Calvin cycle) (M00165)
